Arginine and proline metabolism in unclassified Veillonella (metagenomic species pangenome msp_1294)
Subsystem of Gut microbiome atlas model msp_1294, a genome-scale metabolic model of unclassified Veillonella (metagenomic species pangenome msp_1294). It holds 28 reactions.
The model file names no subsystems; reactions are grouped by the subsystem or pathway that their identifiers have in BiGG, VMH, KEGG or MetaCyc, so a group may be only a fragment of its pathway.

- H2O + L-Arginine -> Ornithine + Urea in the cytosol. L-Arginine amidinohydrolase (EC 3.5.3.1), no gene assigned.
- Ornithine + H+ -> CO2 + Putrescine in the cytosol. L-Ornithine carboxy-lyase (EC 4.1.1.17), no gene assigned.
- 2-Oxoglutarate + Putrescine <-> L-Glutamate + 4-Aminobutanal in the cytosol. putrescine:2-oxoglutarate aminotransferase (EC 2.6.1.29, 2.6.1.82), no gene assigned.
- Acetyl-CoA + L-Glutamate -> CoA + H+ + N-Acetyl-L-glutamate in the cytosol. Acetyl-CoA:L-glutamate N-acetyltransferase (EC 2.3.1.1), no gene assigned.
- L-Glutamate + N-Acetylornithine <-> Ornithine + N-Acetyl-L-glutamate in the cytosol. N2-Acetyl-L-ornithine:L-glutamate N-acetyltransferase (EC 2.3.1.35), no gene assigned.
- Ornithine -> NH3 + H+ + L-Proline in the cytosol. L-Ornithine ammonia-lyase(cyclizing) (EC 4.3.1.12), no gene assigned.
- NAD + L-Proline <-> NADH + H+ + 1-Pyrroline-5-carboxylate in the cytosol. L-Proline:NAD+ 5-oxidoreductase (EC 1.5.1.2), no gene assigned.
- NADP + L-Proline <-> NADPH + H+ + 1-Pyrroline-5-carboxylate in the cytosol. L-Proline:NADP+ 5-oxidoreductase (EC 1.5.1.2), no gene assigned.
- L-Proline <-> D-Proline in the cytosol. L-Proline racemase (EC 5.1.1.4), no gene assigned.
- H+ + D-Proline + Dihydrolipoate -> 5-Aminopentanoate + Lipoate in the cytosol. 5-Aminopentanoate:lipoate oxidoreductase (cyclizing) (EC 1.4.1.12, 1.21.4.1), no gene assigned.
- Ornithine + Carbamoylphosphate -> Phosphate + 2 H+ + Citrulline in the cytosol. Carbamoyl-phosphate:L-ornithine carbamoyltransferase (EC 2.1.3.3), no gene assigned.
- ATP + H+ + N-Acetyl-L-glutamate <-> ADP + n-acetylglutamyl-phosphate in the cytosol. ATP:N-acetyl-L-glutamate 5-phosphotransferase (EC 2.7.2.8), no gene assigned.
- NADP + Phosphate + 2-Acetamido-5-oxopentanoate <-> NADPH + n-acetylglutamyl-phosphate in the cytosol. N-Acetyl-L-glutamate-5-semialdehyde:NADP+ 5-oxidoreductase (EC 1.2.1.38), no gene assigned.
- 2-Oxoglutarate + N-Acetylornithine <-> L-Glutamate + 2-Acetamido-5-oxopentanoate in the cytosol. N2-Acetyl-L-ornithine:2-oxoglutarate aminotransferase (EC 2.6.1.11), no gene assigned.
- H2O + NADP + 4-Aminobutanal -> NADPH + 2 H+ + GABA in the cytosol. 4-Aminobutyraldehyde:NAD+ oxidoreductase (EC 1.2.1.3), no gene assigned.
- H2O + NAD + 4-Aminobutanal -> NADH + 2 H+ + GABA in the cytosol. 4-aminobutanal:NAD+ 1-oxidoreductase (EC 1.2.1.19, 1.2.1.3), no gene assigned.
- H2O + N-Acetylornithine -> Acetate + Ornithine in the cytosol. N2-Acetyl-L-ornithine amidohydrolase (EC 3.5.1.14, 3.5.1.16), no gene assigned.
- H2O + Agmatine -> NH3 + N-Carbamoylputrescine in the cytosol. Agmatine iminohydrolase (EC 3.5.3.12), no gene assigned.
- H2O + 2 H+ + N-Carbamoylputrescine -> CO2 + NH3 + Putrescine in the cytosol. N-Carbamoylputrescine amidohydrolase (EC 3.5.1.53), no gene assigned.
- 2 H2O + ATP + N-Methylhydantoin -> ADP + Phosphate + 2 H+ + N-Carbamoylsarcosine in the cytosol. N-Methylimidazolidine-2,4-dione amidohydrolase (ATP-hydrolysing) (EC 3.5.2.14), no gene assigned.
- NAD + trans-4-Hydroxy-L-proline <-> NADH + H+ + 3-Hydroxy-L-1-pyrroline-5-carboxylate in the cytosol. trans-4-Hydroxy-L-proline:NAD+ 5-oxidoreductase (EC 1.5.1.2, 1.5.1.12), no gene assigned.
- NADP + trans-4-Hydroxy-L-proline <-> NADPH + H+ + 3-Hydroxy-L-1-pyrroline-5-carboxylate in the cytosol. trans-4-Hydroxy-L-proline:NADP+ 5-oxidoreductase (EC 1.5.1.2, 1.5.1.12), no gene assigned.
- NADP + Phosphate + L-Glutamate5-semialdehyde <-> NADPH + L-Glutamyl 5-phosphate in the cytosol. L-Glutamate-5-semialdehyde:NADP+ 5-oxidoreductase (phosphorylationg) (EC 1.2.1.41), no gene assigned.
- trans-L-3-Hydroxyproline -> H2O + 1-Pyrroline-2-carboxylate in the cytosol. trans-L-3-Hydroxyproline hydro-lyase (EC 4.2.1.77), no gene assigned.
- H2O + NAD + N4-Acetylaminobutanal -> NADH + 2 H+ + 4-Acetamidobutanoate in the cytosol. N4-Acetylaminobutanal:NAD+ oxidoreductase (EC 1.2.1.3), no gene assigned.
- D-Aspartate + 4-Hydroxy-2-oxoglutarate <-> Oxaloacetate + 4-Hydroxy-L-glutamate in the cytosol. D-Aspartate:2-oxoglutarate aminotransferase (EC 2.6.1.21), no gene assigned.
- Carbamoylphosphate + N-Acetylornithine -> Phosphate + 2 H+ + N-Acetyl-L-citrulline in the cytosol. carbamoyl-phosphate:N2-acetyl-L-ornithine carbamoyltransferase (EC 2.1.3.9), no gene assigned.
- Carbamoylphosphate + N2-Succinyl-L-ornithine <-> Phosphate + N-Succinyl-L-citrulline in the cytosol. carbamoyl-phosphate:N2-succinyl-L-ornithine carbamoyltransferase (EC 2.1.3.11), no gene assigned.